Organism: Sphaeroforma arctica JP610. Proteins placed by automatic annotation (unreviewed entries).

Other members. Genes: SARC_13273 (A0A0L0FCJ3), SARC_03375 (A0A0L0G837)

Pathway: purine nucleoside salvage (purine metabolism) in Sphaeroforma arctica JP610.
